Heme O biosynthesis in Pontixanthobacter gangjinensis

Class: Porphyrin-containing compound metabolism. Proteins placed by automatic annotation (unreviewed entries).

Sub-pathway: heme O from protoheme
Step 1 of 1: heme o synthase (EC 2.5.1.141). Genes: ctaB (GRI36_11205, A0A6I4SNQ5)
  heme b + (2E,6E)-farnesyl diphosphate + H2O = Fe(II)-heme o + diphosphate [RHEA:28070]
